# Nucleocytoplasmic transport - Ixodes scapularis (black-legged tick)
KEGG pathway isc03013
Organism: Ixodes scapularis (black-legged tick) (Eukaryotes > Animals > other Arthropods > Chelicerates)
Genes are placed on KEGG's reference pathway by orthology. The organism may not use every step.
Class: Genetic Information Processing > Translation

Genes
  Dbp80 (8052224): DEAD-box helicase Dbp80 [K18655; EC 5.6.2.7]
  Rae1 (8029344): mRNA export factor [K14298]
  lwr (8041764): SUMO-conjugating enzyme UBC9-B [K10577]
  8035284: small ubiquitin-related modifier [K12160]
  Sumo (8053043): small ubiquitin-related modifier 3-like [K12160]
  Nup44A (8035644): nucleoporin SEH1 [K14299]
  Kr-h2 (8038842): transmembrane protein 33 [K20724]
  120839533: importin subunit alpha-1 isoform X1 [K15043]
  Kap-alpha3 (8025606): importin subunit alpha-3 isoform X1 [K23583]
  Kap-alpha1 (8053569): importin subunit alpha-7 [K15042]
  Fs(2)Ket (8043499): importin subunit beta-1 isoform X2 [K14293]
  Tnpo (8037640): transportin-1 [K18752]
  Karybeta3 (8028203): importin-5 [K20222]
  msk (8025157): importin-7 [K20223]
  Ipo9 (8025681): LOW QUALITY PROTEIN: importin-9 [K20224]
  Impbeta11 (8036761): importin-11 [K25201]
  emb (8029842): exportin-1 [K14290]
  121837458: exportin-2-like [K18423]
  8044027: exportin-2 [K18423]
  8035157: exportin-T isoform X1 [K14288]
  Ranbp16 (8051988): exportin-7-B [K18460]
  Ran (8041684): GTP-binding nuclear protein Ran [K07936]
  8035179: elongation factor 1-alpha [K03231]
  Cbp80 (8036441): nuclear cap-binding protein subunit 1 [K12882]
  Cbp20 (8026041): nuclear cap-binding protein subunit 2 [K12883]
  Nmd3 (8043100): 60S ribosomal export protein NMD3 [K07562]
  tsu (8026220): RNA-binding protein 8A [K12876]
  mago (8024477): protein mago nashi homolog [K12877]
  8040158: eukaryotic initiation factor 4A-III [K13025; EC 5.6.2.7]
  Bin1 (8041415): histone deacetylase complex subunit SAP18 [K14324]
  Ref1 (8026967): THO complex subunit 4-A [K12881]
  Upf1 (8033544): regulator of nonsense transcripts 1 [K14326; EC 5.6.2.5, 5.6.2.3]
  115308193: spliceosome RNA helicase DDX39B isoform X1 [K12812; EC 5.6.2.7]
  120850507: spliceosome RNA helicase DDX39B [K12812; EC 5.6.2.7]
  tex (8041598): LOW QUALITY PROTEIN: THO complex subunit 3 [K12880]
